Pathway: Styrene degradation - Halomonas cupida
KEGG pathway hck00643
Organism: Halomonas cupida (Prokaryotes > Bacteria > other Gammaproteobacteria > Halomonas)
Genes are placed on KEGG's reference pathway by orthology. The organism may not use every step.
Class: Metabolism > Xenobiotics biodegradation and metabolism

[Reactions]
Homogentisate => 4-Maleylacetoacetate. Homogentisate + Oxygen <=> 4-Maleylacetoacetate (R02519, EC 1.13.11.5). Catalysed by homogentisate 1,2-dioxygenase: hmgA (MRB56_00425).
4-Maleylacetoacetate <=> 4-Fumarylacetoacetate (R03181, EC 5.2.1.2). Catalysed by maleylacetoacetate isomerase: maiA (MRB56_00415).
4-Fumarylacetoacetate => Fumarate + Acetoacetate. Acetoacetate + Fumarate <=> 4-Fumarylacetoacetate + H2O (R01364, EC 3.7.1.2). Catalysed by fumarylacetoacetate (FAA) hydrolase: MRB56_00420.
Acrylic acid => Propenoyl-CoA. Acetyl-CoA + Acrylic acid <=> Acetate + Propenoyl-CoA (R05509, EC 2.8.3.12). Catalysed by glutaconate CoA-transferase, subunit A: MRB56_20950; glutaconate CoA-transferase, subunit B: MRB56_20945.
Acrylamide => Acrylic acid. Acrylic acid + Ammonia <=> Acrylamide + H2O (R05551, EC 3.5.1.4). Catalysed by amidase: MRB56_20195.
Phenylacetaldehyde => Phenylacetic acid. Phenylacetaldehyde + NAD+ + H2O <=> Phenylacetic acid + NADH + H+ (R02536, EC 1.2.1.39). Catalysed by phenylacetaldehyde dehydrogenase: MRB56_16110.
2-Phenylacetamide => Phenylacetic acid. 2-Phenylacetamide + H2O <=> Phenylacetic acid + Ammonia (R02540, EC 3.5.1.4). Catalysed by amidase: MRB56_20195.
